One subsystem of EMBL GEMs Mycobacterium hassiacum DSM 44199, a genome-scale metabolic model of Mycobacterium hassiacum DSM 44199: 3 reactions and 2 genes.
The model file names no subsystems; reactions are grouped by the subsystem or pathway that their identifiers have in BiGG, VMH, KEGG or MetaCyc, so a group may be only a fragment of its pathway.

1. DCTP deaminase, EC 3.5.4.13
   CTP + H+ + H2O => Ammonium + UTP  (cytosol)
   Genes: WP_005631446.1

2. ITP:cytidine 5'-phosphotransferase, EC 2.7.1.48
   Cytidine + ITP => CMP + H+ + IDP  (cytosol)
   Genes: WP_005625101.1

3. Uridine kinase (ITP:Uridine), EC 2.7.1.48
   ITP + Uridine => H+ + IDP + UMP  (cytosol)
   Genes: WP_005625101.1

Subsystem: Pyrimidine metabolism